Cell cycle organisation > mitosis and meiosis > sister chromatid separation > cohesin establishment > cohesin cofactor (WAPL)
Erigeron canadensis, MapMan bin assignment (PLAZA 5.0)

Identifier: 13.3.4.3.1
Parent bin: Cell cycle organisation > mitosis and meiosis > sister chromatid separation > cohesin establishment

Genes assigned to this bin (2):
- ECA236G3594
- ECA236G4595
